Organism: Alkalihalobacillus trypoxylicola. Proteins placed by automatic annotation (unreviewed entries).

Member: cytochrome-c oxidase (EC 7.1.1.9). Genes: AZF04_02400 (A0A162FBD1)
  4 Fe(II)-[cytochrome c] + O2 + 8 H(+)(in) = 4 Fe(III)-[cytochrome c] + 2 H2O + 4 H(+)(out) [RHEA:11436]

Pathway: oxidative phosphorylation (energy metabolism) in Alkalihalobacillus trypoxylicola.
